DTTP biosynthesis in Xylanimonas ulmi

Class: Pyrimidine metabolism. Proteins placed by automatic annotation (unreviewed entries).

Member: thymidylate synthase (EC 2.1.1.45). Genes: thyA (EV386_2335, A0A4Q7M601)
  dUMP + (6R)-5,10-methylene-5,6,7,8-tetrahydrofolate = 7,8-dihydrofolate + dTMP [RHEA:12104]
